Keratan sulfate degradation

Organism: Danio rerio
Source: Reactome R-DRE-2022857; GO: keratan sulfate proteoglycan catabolic process (GO:0042340)

Inferred computationally, by protein orthology, from the curated human pathway; names of forms and residue numbers follow that pathway's proteins.

Parent pathway: Keratan sulfate/keratin metabolism

References, PMID: 15647514, 2531691

Steps (the source gives no order):

(1) GNS:Ca2+ cleaves sulfate from GlcNAc-6-sulfate units of keratan sulfate
GlcNAc(S)-Gal-GlcNAc(S)-Gal + H2O → SO4(2-) + GlcNAc-Gal-GlcNAc(S)-Gal
Location: lysosomal lumen
Catalysed by: GNS:Ca2+, N-acetylglucosamine-6-sulfatase activity (EC 3.1.6.14)
Where:
  GlcNAc(S)-Gal-GlcNAc(S)-Gal = beta-D-GlcpNAc6S-(1->3)-beta-D-Galp-(1->4)-beta-D-GlcpNAc6S-(1->3)-D-Galp
  SO4(2-) = sulfate
  GlcNAc-Gal-GlcNAc(S)-Gal = beta-D-GlcpNAc-(1->3)-beta-D-Galp-(1->4)-beta-D-GlcpNAc6S-(1->3)-D-Galp
  GNS:Ca2+ = complex of Ca2+, gnsa {L-3-oxoalanine (Ser) at 91}
References, PMID: 1463457, 20232353, 3196333

(2) Extracellular KSPG translocates to the lysosome for degradation
KSPG(2) [extracellular region] → KSPG(2) [lysosomal lumen]
Where:
  KSPG(2) = any of acana(17-2530) {N4-(N-acetylamino)glucosyl-L-asparagine}, fmoda(19-376) {N4-(N-acetylamino)glucosyl-L-asparagine}, KS(2)-KERA, KS(2)-LUM, ogna {N4-(N-acetylamino)glucosyl-L-asparagine}, KS(2)-OMD, KS(2)-PRELP
  KS(2)-KERA: with N4-(N-acetylamino)glucosyl-L-asparagine
  KS(2)-LUM: with N4-(N-acetylamino)glucosyl-L-asparagine
  KS(2)-OMD: with N4-(N-acetylamino)glucosyl-L-asparagine
  KS(2)-PRELP: with N4-(N-acetylamino)glucosyl-L-asparagine
References, PMID: 15647514
Follows, from another pathway: KSPG is secreted from the cell (in Keratan sulfate biosynthesis)

(3) GALNS oligomer hydrolyses sulfate from Gal6S in keratan sulfate
Gal(S)-GlcNAc(S)-Gal-GlcNAc(S)-Gal + H2O → Gal-GlcNAc(S)-Gal-GlcNAc(S)-Gal + SO4(2-)
Location: lysosomal lumen
Catalysed by: GALNS dimer, N-acetylgalactosamine-6-sulfatase activity (EC 3.1.6.4)
Where:
  Gal(S)-GlcNAc(S)-Gal-GlcNAc(S)-Gal = beta-D-Galp6S-(1->4)-beta-D-GlcpNAc6S-(1->3)-beta-D-Galp-(1->4)-beta-D-GlcpNAc6S-(1->3)-D-Galp
  Gal-GlcNAc(S)-Gal-GlcNAc(S)-Gal = beta-D-Galp-(1->4)-beta-D-GlcpNAc6S-(1->3)-beta-D-Galp-(1->4)-beta-D-GlcpNAc6S-(1->3)-D-Galp
  GALNS dimer = complex of 2 GALNS:Ca2+
  GALNS:Ca2+ = complex of Ca2+, OxA-GALNS (galns)
  OxA-GALNS (galns): with L-3-oxoalanine (Ser) at 79
References, PMID: 7213753, 12888274, 9521684, 22940367, 1522213, 1794986

Genes (9): F1QY29, acana, fmoda, galns, gnsa, kera, lum, ogna, omd